# Hcfc2
Organism: Mus musculus (translated from human by orthology)
Identifier: Q9D968
Protein name: Host cell factor 2

Regulation collected from pathway and interaction resources:
1. Binding partners, no direction known: Ash2l [HINT, SPIKE; PMID 15199122, 33961781, 17145710]; Irf2 [HINT, InnateDB; PMID 21903422, 30833792]; Kmt2a [HINT, HPRD, SPIKE; PMID 15199122, 33961781, 17145710]; Nudcd3 [HINT, IntAct; PMID 33961781, 25036637]; Rbbp5 [HINT, SPIKE; PMID 15199122, 33961781, 17145710]